FGF7
Organism: Sus scrofa
Protein name: Fibroblast growth factor 7

Receptors in cell-cell communication lists:
FGFR1: listed by ConnectomeDB2025; inferred from the human pair; PMID 16597617
FGFR2: listed by ConnectomeDB2025; inferred from the human pair; PMID 16597617, 7687739
NRP1: listed by ConnectomeDB2025; inferred from the human pair; PMID 15695515